N(7)-methylguanine-tRNA biosynthesis in Roseateles chitinivorans

Class: tRNA modification. Proteins placed by automatic annotation (unreviewed entries).

Member: tRNA (guanine(46)-N(7))-methyltransferase (EC 2.1.1.33). Genes: trmB (CS062_09370, A0A2G9CAY1)
  guanosine(46) in tRNA + S-adenosyl-L-methionine = N(7)-methylguanosine(46) in tRNA + S-adenosyl-L-homocysteine [RHEA:42708]
